Coenzyme A biosynthesis in Vagococcus fluvialis bH819

Class: Cofactor biosynthesis. Proteins placed by automatic annotation (unreviewed entries).

Sub-pathway: CoA from (R)-pantothenate
Step 1 of 5: pantothenate kinase (EC 2.7.1.33). Genes: coaA (FM121_03610, A0A1X6WLM1)
  (R)-pantothenate + ATP = (R)-4'-phosphopantothenate + ADP + H(+) [RHEA:16373]
Step 4 of 5: pantetheine-phosphate adenylyltransferase (EC 2.7.7.3). Genes: coaD (FM121_11400, A0A1X6WQT3)
  (R)-4'-phosphopantetheine + ATP + H(+) = 3'-dephospho-CoA + diphosphate [RHEA:19801]
Step 5 of 5: dephospho-CoA kinase (EC 2.7.1.24). Genes: coaE (FM121_07185, A0A1X6WNN4)
  3'-dephospho-CoA + ATP = ADP + CoA + H(+) [RHEA:18245]
